One subsystem of EMBL GEMs Micromonospora auratinigra DSM 44815, a genome-scale metabolic model of Micromonospora auratinigra DSM 44815: 6 reactions and 1 gene.
The model file names no subsystems; reactions are grouped by the subsystem or pathway that their identifiers have in BiGG, VMH, KEGG or MetaCyc, so a group may be only a fragment of its pathway.

1. 3 Hydroxyacyl ACPCoA Transacylase
   (R)-3-Hydroxydodecanoyl-[acyl-carrier protein] + CoA <=> Acyl carrier protein + (R)-3-Hydroxydodecanoyl-CoA  (cytosol)

2. 3 Hydroxyacyl ACPCoA Transacylase
   (R)-3-Hydroxytetradecanoyl-[acyl-carrier protein] + CoA <=> Acyl carrier protein + (R)-3-hydroxytetradecanoyl-coa  (cytosol)

3. 3 Hydroxyacyl ACPCoA Transacylase
   (R)-3-Hydroxyoctanoyl-[acyl-carrier protein] + CoA <=> Acyl carrier protein + (R)-Hydroxyoctanoyl-CoA  (cytosol)

4. 3R  3 Hydroxyacyl CoANADP oxidoreductase, EC 1.1.1.36
   3-Oxooctanoyl-CoA + H+ + NADPH <=> NADP+ + (R)-Hydroxyoctanoyl-CoA  (cytosol)
   Genes: WP_091665507.1

5. 3R  3 Hydroxyacyl CoANADP oxidoreductase, EC 1.1.1.36
   3-Oxotetradecanoyl-CoA + H+ + NADPH <=> NADP+ + (R)-3-hydroxytetradecanoyl-coa  (cytosol)
   Genes: WP_091665507.1

6. R  Hydroxyacyl CoANADP oxidoreductase
   3-Oxododecanoyl-CoA + H+ + NADPH <=> NADP+ + (R)-3-Hydroxydodecanoyl-CoA  (cytosol)
   Genes: WP_091665507.1

Subsystem: PHAs Metabolism